Organism: Xenorhabdus vietnamensis. Proteins placed by automatic annotation (unreviewed entries).

Sub-pathway: L-cysteine from L-serine
Step 1 of 2: serine O-acetyltransferase (EC 2.3.1.30). Genes: Xvie_02907 (A0A1Y2S9W5)
  L-serine + acetyl-CoA = O-acetyl-L-serine + CoA [RHEA:24560]
Step 2 of 2: cysteine synthase (EC 2.5.1.47). Genes: Xvie_02936 (A0A1Y2S9B1), Xvie_02954 (A0A1Y2S9F4)
  O-acetyl-L-serine + hydrogen sulfide = L-cysteine + acetate [RHEA:14829]

Pathway: L-cysteine biosynthesis (amino-acid biosynthesis) in Xenorhabdus vietnamensis.
